MapMan bin: Vesicle trafficking > post-Golgi trafficking > clathrin coated vesicle (CCV) machinery > AP-4 vacuole cargo adaptor complex > medium subunit mu (AP4M)
Species: Prasinoderma coloniale
Database: MapMan bin assignment (PLAZA 5.0)
Identifier: 22.3.1.5.3
Parent bin: Vesicle trafficking > post-Golgi trafficking > clathrin coated vesicle (CCV) machinery > AP-4 vacuole cargo adaptor complex

Genes assigned to this bin (1):
- PRCOL_00005938
